ω- hydroxylation of laurate

Organism: Cicer arietinum ICC4958
Source: Carietinum_icc4958Cyc enzyme list, placed on PMN pathways by enzyme name (computationally predicted pathway/genome database)

Identifier: PWY-6468
Pathway class: Unusual Fatty Acid Biosynthesis
Evidence in the reference record: computational

Summary (from the reference record of this pathway):
Omega fatty acids are hypothesized to play a role in cell signaling processes. They also present an alternate route for fatty acid metabolism. Mammalian omega hydroxylases such as the ones in rat and humans have shown to be responsible for the metabolism of arachidonic acid to its omega hydroxy derivatives reviewed here [PMID 11513330]. Fatty acid monooxygenases found in tubers were speculated to play a part in plant defense, as they form suberin. Their role in suberization during wound healing in tubers was demonstrated in studies conducted in 1978 [PMID 16662431], [PMID 710415]. Subsequently omega fatty acid hydroxylases have been demonstrated to play a role in plant defense in the model plant Arabidopsis [PMID 17868380]. Vicia sativa seedlings hydroxylate ω-1 laurate exclusively at the methyl terminus, and this has helped in the development of an experimental system to study the stereochemistry and regioselectivity of fatty acid hydroxylases. A single cytochrome P-450 isoenzyme from Vicia sativa microsomes are able to ω-hydroxylaurate and in-chain unsaturated analogs, and to epoxygenate 11-dodecenoic acid [PMID 1543735]. 11-Dodecynoic acid is a potent and specific inactivator of Vicia sativa [PMID 3341756] and Helianthus tuberosus lauric ω-hydroxylases [PMID 6742847].

Steps:
1. laurate + NADH + dioxygen + H+ => 12-hydroxylaurate + NAD+ + H2O (EC 1.14.13; RXN-11336)
   no enzyme is linked to this step in the database
2. laurate + NADPH + dioxygen + H+ => 11-hydroxydodecanoate + NADP+ + H2O (EC 1.14.13; RXN-11340)
   enzyme: laurate 11-monooxygenase, encoded by Ca_00129, Ca_07817

Genes (2): Ca_00129, Ca_07817
